One subsystem of EMBL GEMs Xenophilus azovorans DSM 13620, a genome-scale metabolic model of Xenophilus azovorans DSM 13620: 7 reactions and 1 gene.
The model file names no subsystems; reactions are grouped by the subsystem or pathway that their identifiers have in BiGG, VMH, KEGG or MetaCyc, so a group may be only a fragment of its pathway.

1. FMN dependent monooxygenase  ethanesulfonate
   O2 + Ethanesulfonate + Flavin mononucleotide reduced => Acetaldehyde + FMN + H+ + H2O + Sulfite  (cytosol)
   Genes: WP_038216287.1

2. FmnRD dependent monooxygenase  methanesulfonate
   Methanesulfonate + O2 + Flavin mononucleotide reduced => Formaldehyde + FMN + H+ + H2O + Sulfite  (cytosol)
   Genes: WP_038216287.1

3. FMN dependent monooxygenase  butanesulfonate
   O2 + Butanesulfonate + Flavin mononucleotide reduced => Butanal + FMN + H+ + H2O + Sulfite  (cytosol)
   Genes: WP_038216287.1

4. FMN dependent monooxygenase  hexanesulfonate
   O2 + Flavin mononucleotide reduced + Hexanesulfonate => FMN + H+ + H2O + Sulfite + Hexanal  (cytosol)
   Genes: WP_038216287.1

5. FMN dependent monooxygenase  taurine
   O2 + Taurine + Flavin mononucleotide reduced => FMN + H+ + H2O + Sulfite + Aminoacetaldehyde  (cytosol)
   Genes: WP_038216287.1

6. FMN dependent monooxygenase  sulfoacetate
   O2 + Flavin mononucleotide reduced + Sulfoacetate => FMN + Glyoxylate + H+ + H2O + Sulfite  (cytosol)
   Genes: WP_038216287.1

7. FMN dependent monooxygenase  isethionate
   O2 + Flavin mononucleotide reduced + Isethionate => FMN + Glycolaldehyde + H+ + H2O + Sulfite  (cytosol)
   Genes: WP_038216287.1

Subsystem: Phosphate and sulfur